1076744.3 (emmamglass/ProbioticsAndWomensHealth): fatty acid beta-oxidation II (peroxisome)
Organism: Allofranklinella schreckenbergeri
3 reactions and 6 genes.
The model file names no subsystems; reactions are grouped by the subsystem or pathway that their identifiers have in BiGG, VMH, KEGG or MetaCyc, so a group may be only a fragment of its pathway.
Identifiers like bmb:BruAb1_1314 are KEGG genes, often of other species, which seem to stand in for this genome's matching genes.

1. Acyl-Coa Oxidase, EC 1.3.3.6
   Hexanoyl-CoA + O2 -> (2E)-Hexenoyl-CoA + H2O2  (cytosol)
   Genes: bmb:BruAb1_1314 or rpa:RPA0816 or brc:BCCGELA001_11595 or fnu:FN1424 or aaa:Acav_2079 or otr:OTERR_16260

2. Acyl-Coa Oxidase, EC 1.3.3.6
   Myristoyl-CoA + O2 -> (2E)-Tetradecenoyl-CoA + H2O2  (cytosol)
   Genes: rpa:RPA0816 or brc:BCCGELA001_11595 or aaa:Acav_2079

3. Acyl-Coa Oxidase, EC 1.3.3.6
   Palmitoyl-CoA + O2 -> (2E)-Hexadecenoyl-CoA + H2O2  (cytosol)
   Genes: rpa:RPA0816 or brc:BCCGELA001_11595 or aaa:Acav_2079